Ascorbate and aldarate metabolism - Roseomonas mucosa
KEGG pathway rmuc00053
Organism: Roseomonas mucosa (Prokaryotes > Bacteria > Alphaproteobacteria > Roseomonas)
Projected from a reference pathway through KEGG orthologs, so not all of it need apply to this organism.
Class: Metabolism > Carbohydrate metabolism

UDP-GlcA/GalA biosynthesis, UDP-Glc => UDP-GlcA => UDP-GalA (module M00999, complete in this genome)
(1) UDP-glucose => UDP-glucuronate. UDP-glucose + H2O + 2 NAD+ <=> UDP-glucuronate + 2 NADH + 2 H+ (R00286, EC 1.1.1.22). Catalysed by UDPglucose 6-dehydrogenase: FOB66_07355.
(2) UDP-glucuronate <=> UDP-D-galacturonate (R01385, EC 5.1.3.6). Catalysed by UDP-glucuronate 4-epimerase: FOB66_20940.

Further reactions
- L-Gulonate <=> L-Gulono-1,4-lactone. L-Gulono-1,4-lactone + H2O <=> L-Gulonate (R02933, EC 3.1.1.17). Catalysed by gluconolactonase: FOB66_07860, FOB66_03575, FOB66_01990.
- L-Galactose => L-Galactono-1,4-lactone. L-Galactose + NAD+ <=> L-Galactono-1,4-lactone + NADH + H+ (R07675, EC 1.1.1.122). Catalysed by D-threo-aldose 1-dehydrogenase: FOB66_02645, FOB66_20475.
- D-Glucuronolactone <=> D-Glucarate. D-Glucuronolactone + NAD+ + 2 H2O <=> D-Glucarate + NADH + H+ (R02957, EC 1.2.1.3). Catalysed by aldehyde dehydrogenase (NAD+): FOB66_04205.
- 5-Dehydro-4-deoxy-D-glucarate <=> 2,5-Dioxopentanoate. 5-Dehydro-4-deoxy-D-glucarate <=> 2,5-Dioxopentanoate + H2O + CO2 (R02279, EC 4.2.1.41). Catalysed by 5-dehydro-4-deoxyglucarate dehydratase: kdgD (FOB66_22255).
- 2,5-Dioxopentanoate <=> 2-Oxoglutarate. 2,5-Dioxopentanoate + NADP+ + H2O <=> 2-Oxoglutarate + NADPH + H+ (R00264, EC 1.2.1.26, 1.2.1.3). Catalysed by aldehyde dehydrogenase (NAD+): FOB66_04205; 2,5-dioxopentanoate dehydrogenase: FOB66_14005.
- 2-Dehydro-3-deoxy-L-arabinonate <=> 2,5-Dioxopentanoate. 2-Dehydro-3-deoxy-L-arabinonate <=> 2,5-Dioxopentanoate + H2O (R02278, EC 4.2.1.43). Catalysed by 2-keto-3-deoxy-L-arabinonate dehydratase: FOB66_22025.
- D-Galacturonate => D-Galactaro-1,5-lactone. D-Galacturonate + NAD+ <=> D-Galactaro-1,5-lactone + NADH + H+ (R10841, EC 1.1.1.203). Catalysed by uronate dehydrogenase: FOB66_03635.
- D-Galactaro-1,5-lactone <=> D-Galactaro-1,4-lactone (R10846, EC 5.4.1.4). Catalysed by D-galactarolactone isomerase: FOB66_02280.
- L-Arabinonate <=> 2-Dehydro-3-deoxy-L-arabinonate. L-Arabinonate <=> 2-Dehydro-3-deoxy-L-arabinonate + H2O (R02522, EC 4.2.1.25). Catalysed by L-arabonate dehydrase: FOB66_22020.

Compounds on the reference map, across all species
Pyruvate; 2-Oxoglutarate; UDP-glucose; Ascorbate; GDP-mannose; myo-Inositol; UDP-glucuronate; D-Glucuronate; D-Arabinose; D-Xylulose 5-phosphate; L-Arabinose; D-Galacturonate; 2,5-Dioxopentanoate; L-Arabinonate; D-Tagaturonate; UDP-D-galacturonate; 3-Dehydro-L-gulonate; D-Arabinono-1,4-lactone; 5-Dehydro-4-deoxy-D-glucarate; 2-Dehydro-3-deoxy-L-arabinonate; L-Gulonate; D-Glucarate; D-Arabinonate; D-Galactarate; L-Gulono-1,4-lactone; Monodehydroascorbate; L-Ribulose 5-phosphate; L-Arabinono-1,4-lactone; L-Galactono-1,4-lactone; 2-Hydroxy-3-oxopropanoate; Threonate; L-Galactose; GDP-L-galactose; D-Glucuronolactone; beta-D-Glucuronoside; 3-Dehydro-L-threonate; L-xylo-Hexulonolactone; L-Xylulose 5-phosphate; 2-Dehydro-3-deoxy-D-xylonate; 2-Dehydro-3-deoxy-D-glucarate; 1-Phospho-alpha-D-galacturonate; (4R,5S)-4,5,6-Trihydroxy-2,3-dioxohexanoate; D-Glucuronate 1-phosphate; L-Xylonate; L-Lyxonate; Dehydroascorbate; Dehydro-D-arabinono-1,4-lactone; 3-Dehydro-L-gulonate 6-phosphate; L-Gulose; L-Gulose 1-phosphate; GDP-L-gulose; beta-L-Galactose 1-phosphate; L-Galactonate; L-Ascorbate 6-phosphate; D-Galactaro-1,5-lactone; D-Galactaro-1,4-lactone; L-Galactono-1,5-lactone

Modules complete in this genome
- UDP-GlcA/GalA biosynthesis, UDP-Glc => UDP-GlcA => UDP-GalA (M00999)

Related pathways
- Citrate cycle (TCA cycle); Pentose and glucuronate interconversions; Fructose and mannose metabolism; Amino sugar and nucleotide sugar metabolism; Glyoxylate and dicarboxylate metabolism
